A KEGG organism pathway
Organism: Solobacterium moorei (Prokaryotes > Bacteria > other Bacillota > Solobacterium)
Projected from a reference pathway through KEGG orthologs, so not all of it need apply to this organism.

Reaction sequence 1:
(1) L-Serine => O-Acetyl-L-serine. L-Serine + Acetyl-CoA <=> O-Acetyl-L-serine + CoA (R00586, EC 2.3.1.30). Catalysed by serine O-acetyltransferase: RGT18_05030.
(2) O-Acetyl-L-serine + Hydrogen sulfide => L-Cysteine. O-Acetyl-L-serine + Hydrogen sulfide <=> L-Cysteine + Acetate (R00897, EC 2.5.1.47). Catalysed by cysteine synthase: cysK (RGT18_05020).

Further reactions:
- 3'-Phosphoadenylyl sulfate => Adenylyl sulfate. 3'-Phosphoadenylyl sulfate + H2O <=> Adenylyl sulfate + Orthophosphate (R00508, EC 3.1.3.7). Catalysed by bifunctional oligoribonuclease and PAP phosphatase NrnA: RGT18_13800.

This pathway is Sulfur metabolism - Solobacterium moorei.
KEGG pathway smoe00920
Class: Metabolism > Energy metabolism

Sulfur is an essential element for life and the metabolism of organic sulfur compounds plays an important role in the global sulfur cycle. Sulfur occurs in various oxidation states ranging from +6 in sulfate to -2 in sulfide (H2S). Sulfate reduction can occur in both an energy consuming assimilatory pathway and an energy producing dissimilatory pathway. The assimilatory pathway, which is found in a wide range of organisms, produces reduced sulfur compounds for the biosynthesis of S-containing amino acids and does not lead to direct excretion of sulfide. In the dissimilatory pathway, which is restricted to obligatory anaerobic bacterial and archaeal lineages, sulfate (or sulfur) is the terminal electron acceptor of the respiratory chain producing large quantities of inorganic sulfide. Both pathways start from the activation of sulfate by reaction with ATP to form adenylyl sulfate (APS). In the assimilatory pathway APS is converted to 3'-phosphoadenylyl sulfate (PAPS) and then reduced to sulfite, and sulfite is further reduced to sulfide by the assimilatory sulfite reductase. In the dissimilatory pathway APS is directly reduced to sulfite, and sulfite is further reduced to sulfide by the dissimilatory sulfite reductase. The capacity for oxidation of sulfur is quite widespread among bacteria and archaea, comprising phototrophs and chemolithoautotrophs. The SOX (sulfur-oxidation) system is a well-known sulfur oxidation pathway and is found in both photosynthetic and non-photosynthetic sulfur-oxidizing bacteria. Green sulfur bacteria and purple sulfur bacteria carry out anoxygenic photosynthesis with reduced sulfur compounds such as sulfide and elemental sulfur, as well as thiosulfate (in some species with the SOX system), as the electron donor for photoautotrophic growth. In some chemolithoautotrophic sulfur oxidizers (such as Thiobacillus denitrificans), it has been suggested that dissimilatory sulfur reduction enzymes operate in the reverse direction, forming a sulfur oxidation pathway from sulfite to APS and then to sulfate.

Modules complete in this genome:
- Cysteine biosynthesis, serine => cysteine (M00021)
